L-arginine biosynthesis in Halopseudomonas oceani

Class: Amino-acid biosynthesis. Proteins placed by automatic annotation (unreviewed entries).

Sub-pathway: N(2)-acetyl-L-ornithine from L-glutamate
Step 1 of 4: amino-acid N-acetyltransferase (EC 2.3.1.1). Genes: argA (C1949_12570, A0A2P4ETX3)
  L-glutamate + acetyl-CoA = N-acetyl-L-glutamate + CoA + H(+) [RHEA:24292]
Step 1 of 4: amino-acid N-acetyltransferase (EC 2.3.1.1); glutamate N-acetyltransferase (EC 2.3.1.35). Genes: argJ (C1949_05300, A0A2P4EYC2)
  L-glutamate + acetyl-CoA = N-acetyl-L-glutamate + CoA + H(+) [RHEA:24292]
  N(2)-acetyl-L-ornithine + L-glutamate = N-acetyl-L-glutamate + L-ornithine [RHEA:15349]
Step 2 of 4: acetylglutamate kinase (EC 2.7.2.8). Genes: argB (C1949_00915, A0A2P4EZZ3)
  N-acetyl-L-glutamate + ATP = N-acetyl-L-glutamyl 5-phosphate + ADP [RHEA:14629]
Step 3 of 4: N-acetyl-gamma-glutamyl-phosphate reductase (EC 1.2.1.38). Genes: argC (C1949_16235, A0A2P4ERY1)
  N-acetyl-L-glutamate 5-semialdehyde + phosphate + NADP(+) = N-acetyl-L-glutamyl 5-phosphate + NADPH + H(+) [RHEA:21588]
Step 4 of 4: acetylornithine transaminase (EC 2.6.1.11). Genes: argD (C1949_03210, A0A2P4EZ12), argD (C1949_04025, A0A2P4EZD4)
  N(2)-acetyl-L-ornithine + 2-oxoglutarate = N-acetyl-L-glutamate 5-semialdehyde + L-glutamate [RHEA:18049]

Sub-pathway: carbamoyl phosphate from bicarbonate
Step 1 of 1: carbamoyl-phosphate synthase (glutamine-hydrolyzing) (EC 6.3.5.5). Genes: carA (C1949_15065, A0A2P4ES60)
  hydrogencarbonate + L-glutamine + 2 ATP + H2O = carbamoyl phosphate + L-glutamate + 2 ADP + phosphate + 2 H(+) [RHEA:18633]
  L-glutamine + H2O = L-glutamate + NH4(+) [RHEA:15889]
Step 1 of 1: carbamoyl-phosphate synthase (glutamine-hydrolyzing) (EC 6.3.5.5); carbamoyl-phosphate synthase (ammonia) (EC 6.3.4.16). Genes: carB (C1949_15070, A0A2P4ES68)
  hydrogencarbonate + L-glutamine + 2 ATP + H2O = carbamoyl phosphate + L-glutamate + 2 ADP + phosphate + 2 H(+) [RHEA:18633]
  hydrogencarbonate + NH4(+) + 2 ATP = carbamoyl phosphate + 2 ADP + phosphate + 2 H(+) [RHEA:18029]

Sub-pathway: L-arginine from L-ornithine and carbamoyl phosphate
Step 2 of 3: argininosuccinate synthase (EC 6.3.4.5). Genes: argG (C1949_10165, A0A2P4EV43)
  L-citrulline + L-aspartate + ATP = 2-(N(omega)-L-arginino)succinate + AMP + diphosphate + H(+) [RHEA:10932]
Step 3 of 3: argininosuccinate lyase (EC 4.3.2.1). Genes: argH (C1949_08390, A0A2P4EVR2)
  2-(N(omega)-L-arginino)succinate = fumarate + L-arginine [RHEA:24020]
